# Chromatin organisation > nucleosome remodeling > ISWI chromatin remodeling complexes > ISWI-CDD complex > component DDR

Organism: Petunia axillaris
Source: MapMan bin assignment (PLAZA 5.0)

Genes assigned to this bin (2):
- Peaxi162Scf00009g00620
- Peaxi162Scf00105g00616

Identifier: 12.4.2.4.1
Parent bin: Chromatin organisation > nucleosome remodeling > ISWI chromatin remodeling complexes > ISWI-CDD complex
